# Protein biosynthesis > organelle machinery > translation elongation

Organism: Cardamine hirsuta
Source: MapMan bin assignment (PLAZA 5.0)

Protein biosynthesis > organelle machinery > translation elongation > elongation factor (EF-Tu) (3):
- CARHR227180
- CARHR002710
- CARHR251300

Protein biosynthesis > organelle machinery > translation elongation > elongation factor (EF-Ts) (2):
CARHR236800, CARHR255460

Protein biosynthesis > organelle machinery > translation elongation > elongation factor (EF-G) (2):
CARHR049090, CARHR140280

Protein biosynthesis > organelle machinery > translation elongation > elongation factor (EF-P) (2):
CARHR083040 CARHR233880

Identifier: 17.7.4
Parent bin: Protein biosynthesis > organelle machinery
Child terms with annotated genes: Protein biosynthesis > organelle machinery > translation elongation > elongation factor (EF-Tu) (3); Protein biosynthesis > organelle machinery > translation elongation > elongation factor (EF-Ts) (2); Protein biosynthesis > organelle machinery > translation elongation > elongation factor (EF-G) (2); Protein biosynthesis > organelle machinery > translation elongation > elongation factor (EF-P) (2)
